Gibberellin and Gibberellin Precursor Biosynthesis Pathway (SMP0122373, PW123683)

Organism: Arabidopsis thaliana
Category: Metabolite Pathway / Metabolic

Description
A gibberellin is a plant hormone that is necessary for many functions within a plant. Some of these functions include shoot length, cell division, and bolting induction. This pathway shows the biosynthesis of gibberellin precursors, within the larger diterpenoid biosynthesis pathway. It begins with geranygeranyl-PP, synthesized from Terpenoid backbone biosynthesis, using the enzyme ent-copalyl diphosphate synthase to create ent-copalyl diphosphate. From here, ent-copalyl diphosphate uses ent-kaur-16-ene synthase to create ent-kaurene. Ent-kaurene continues this pathway, teaming up with ent-kaurene oxidase to produce ent-16-kauren-19-ol. Ent-kaurene oxidase is used again in combination with ent-16-kauren-19-ol to synthesize ent-16-kauren-19-al. The enzyme ent-kaurene oxidase is used once more, to create ent-kaurenoate. At this point in the pathway, the reactions begin to take place in the endoplasmic reticulum membrane. Here, ent-kaurenoae oxidase converts ent-kaurenoate into 7-hydroxy-kaurenoic acid. This acid then uses ent-kaurenoate oxidase again to become gibberellin A12 aldehyde. Exiting the endoplasmic reticulum membrane, gibberellin A12 uses gibberellin 20 oxidase 4 to produce gibberellin A15. The reactions continue, still using gibberellin 20 oxidase 4 to create gibberellin A24, and subsequently gibberellin A9. After this, gibberellin a9 is converted to gibberellin a51 through the enzyme gibberellin 2-beta-dioxygenase 6. Gibberellin A51 then uses this same enzyme to create a gibberellin A51-catabolite. There are many offshoots in this pathway that are not described in detail, but all assume a similar chain of reactions and ultimately result in the production of different gibberellin catabolites.

Proteins
Ent-copalyl diphosphate synthase, chloroplastic (GA1, Q38802); Ent-kaur-16-ene synthase, chloroplastic (GA2, Q9SAK2); Gibberellin 20 oxidase 4 (GA20OX4, Q9C955); Gibberellin 2-beta-dioxygenase 6 (GA2OX6, Q9FZ21); gibberellin 3-oxidase (GA3OX1, Q39103)

Compounds and other labels in the diagram
7-Hydroxy-kaurenoic acid; Ascorbic acid; Carbon dioxide; ent-16-Kauren-19-al; ent-16-Kauren-19-ol; Ent-copalyl diphosphate; ent-Kaurene; ent-kaurenoate; FMNH2; Geranylgeranyl-PP; gibberellin A1; Gibberellin A12; Gibberellin A12 aldehyde; gibberellin A15; Gibberellin A19; gibberellin A20; gibberellin A24; Gibberellin A29; Gibberellin A29-catabolite; Gibberellin A34; Gibberellin A34-catabolite; gibberellin A4; Gibberellin A44; Gibberellin A51; Gibberellin A51-catabolite; Gibberellin A53; Gibberellin A53 aldehyde; Gibberellin A8; Gibberellin A8-catabolite; gibberellin A9; Hydrogen Ion; Oxoglutaric acid; Oxygen; Pyrophosphate; Succinic acid; Water

Reactions among these elements
1. Geranylgeranyl-PP => Ent-copalyl diphosphate; catalyst: Ent-copalyl diphosphate synthase, chloroplastic (GA1)
2. Ent-copalyl diphosphate => ent-Kaurene + Pyrophosphate; catalyst: Ent-kaur-16-ene synthase, chloroplastic (GA2)
3. ent-Kaurene + 3 Oxygen + 3 FMNH2 => ent-16-Kauren-19-ol + 4 Hydrogen Ion + 4 Water + 3 FMN; catalyst: ent-kaurene oxidase (GA3)
4. ent-16-Kauren-19-ol + 3 FMNH2 + 3 Oxygen => ent-16-Kauren-19-al + 4 Hydrogen Ion + 4 Water + 3 FMN; catalyst: ent-kaurene oxidase (GA3)
5. ent-16-Kauren-19-al + 3 Oxygen + 3 FMNH2 => ent-kaurenoate + 4 Hydrogen Ion + 3 FMN + 4 Water; catalyst: ent-kaurene oxidase (GA3)
6. ent-kaurenoate + 3 Oxygen + 3 FMNH2 => 7-Hydroxy-kaurenoic acid + 4 Hydrogen Ion + 4 Water + 3 FMN; catalyst: ent-kaurenoate oxidase (CYP88A3)
7. 7-Hydroxy-kaurenoic acid + 3 Oxygen + 3 FMNH2 => Gibberellin A12 aldehyde + 4 Water + 3 FMN + 4 Hydrogen Ion; catalyst: ent-kaurenoate oxidase (CYP88A3)
8. Gibberellin A12 aldehyde + 3 FMNH2 + 3 Oxygen => Gibberellin A12 + 4 Water + 4 Hydrogen Ion + 3 FMN; catalyst: ent-kaurenoate oxidase (CYP88A3)
9. Gibberellin A12 => gibberellin A15; catalyst: Gibberellin 20 oxidase 4 (GA20OX4)
10. gibberellin A15 => gibberellin A24; catalyst: Gibberellin 20 oxidase 4 (GA20OX4)
11. gibberellin A24 => gibberellin A9; catalyst: Gibberellin 20 oxidase 4 (GA20OX4)
12. gibberellin A9 + Oxoglutaric acid + Oxygen => gibberellin A4 + Succinic acid + Carbon dioxide; catalyst: gibberellin 3-oxidase (GA3OX1)
13. gibberellin A4 + Oxoglutaric acid + Oxygen => Gibberellin A34 + Carbon dioxide + Succinic acid; catalyst: Gibberellin 2-beta-dioxygenase 6 (GA2OX6)
14. Gibberellin A34 + Oxygen + Oxoglutaric acid => Gibberellin A34-catabolite + Carbon dioxide + Succinic acid; catalyst: Gibberellin 2-beta-dioxygenase 6 (GA2OX6)
15. Gibberellin A34 => Gibberellin A34-catabolite; catalyst: Gibberellin 2-beta-dioxygenase 6 (GA2OX6)
16. gibberellin A9 + Oxoglutaric acid + Oxygen => Gibberellin A51 + Carbon dioxide + Succinic acid; catalyst: Gibberellin 2-beta-dioxygenase 6 (GA2OX6)
17. Oxoglutaric acid + Oxygen + Gibberellin A51 => Gibberellin A51-catabolite + Carbon dioxide + Succinic acid; catalyst: Gibberellin 2-beta-dioxygenase 6 (GA2OX6)
18. Gibberellin A51  => Gibberellin A51-catabolite; catalyst: Gibberellin 2-beta-dioxygenase 6 (GA2OX6)
19. Gibberellin A53 => Gibberellin A44; catalyst: Gibberellin 20 oxidase 4 (GA20OX4)
20. Gibberellin A44 => Gibberellin A19; catalyst: Gibberellin 20 oxidase 4 (GA20OX4)
21. Gibberellin A19 => gibberellin A20; catalyst: Gibberellin 20 oxidase 4 (GA20OX4)
22. gibberellin A20 + Oxoglutaric acid + Oxygen => gibberellin A1 + Succinic acid + Carbon dioxide; catalyst: gibberellin 3-oxidase (GA3OX1)
23. gibberellin A1 + Oxoglutaric acid + Oxygen => Gibberellin A8 + Carbon dioxide + Succinic acid; catalyst: Gibberellin 2-beta-dioxygenase 6 (GA2OX6)
24. Gibberellin A8 + Oxoglutaric acid + Oxygen => Gibberellin A8-catabolite + Carbon dioxide + Succinic acid; catalyst: Gibberellin 2-beta-dioxygenase 6 (GA2OX6)
25. Gibberellin A8 => Gibberellin A8-catabolite; catalyst: Gibberellin 2-beta-dioxygenase 6 (GA2OX6)
26. gibberellin A20 + Oxygen + Oxoglutaric acid => Gibberellin A29 + Succinic acid + Carbon dioxide; catalyst: Gibberellin 2-beta-dioxygenase 6 (GA2OX6)
27. Gibberellin A29 + Oxoglutaric acid + Oxygen => Gibberellin A29-catabolite + Carbon dioxide + Succinic acid; catalyst: Gibberellin 2-beta-dioxygenase 6 (GA2OX6)
28. gibberellin A20 + Oxygen + Oxoglutaric acid => gibberellin A4 + Carbon dioxide + Succinic acid; catalyst: gibberellin 3-oxidase (GA3OX1)

References
PMID 22303234, PMID 32147992, PMID 9671797, PMID 11130714, PMID 27862469, PMID 11172076, PMID 11130712, PMID 16460513, PMID 17277098, PMID 7756830